Gls2
Organism: Mus musculus (translated from human by orthology)
Evidence: text mining, prediction, high-throughput screens or automatic expansion of pathway diagrams; not curated as such by hand
Identifier: Q571F8
Protein name: Glutaminase liver isoform, mitochondrial

Text-mined or predicted regulation:
1. Isl1 (Insulin gene enhancer protein ISL-1) induces transcription of Gls2 [ExTRI; PMID 7759514]
2. Sp1 induces transcription of Gls2 [TFactS, DoRothEA confidence D; PMID 12444921]
3. Tp63 (Tumor protein 63) induces transcription of Gls2 [ExTRI; PMID 23574722]
4. Transcription factors without a cited paper, each regulates transcription of Gls2: Ctcf, Egr1, Esr1, Fos [PAZAR, DoRothEA confidence D]; E2f4 [HOCOMOCO, JASPAR, PAZAR, DoRothEA confidence C]; Znf263 [ENCODE-proximal]